Pathway: Citrate cycle (TCA cycle) - Porphyromonas gingivalis TDC60
KEGG pathway pgt00020
Organism: Porphyromonas gingivalis TDC60 (Prokaryotes > Bacteria > Bacteroidota > Porphyromonas)
Projected from a reference pathway through KEGG orthologs, so not all of it need apply to this organism.
Class: Metabolism > Carbohydrate metabolism

The citrate cycle (TCA cycle, Krebs cycle) is an important aerobic pathway for the final steps of the oxidation of carbohydrates and fatty acids. The cycle starts with acetyl-CoA, the activated form of acetate, derived from glycolysis and pyruvate oxidation for carbohydrates and from beta oxidation of fatty acids. The two-carbon acetyl group in acetyl-CoA is transferred to the four-carbon compound of oxaloacetate to form the six-carbon compound of citrate. In a series of reactions two carbons in citrate are oxidized to CO2 and the reaction pathway supplies NADH for use in the oxidative phosphorylation and other metabolic processes. The pathway also supplies important precursor metabolites including 2-oxoglutarate. At the end of the cycle the remaining four-carbon part is transformed back to oxaloacetate. According to the genome sequence data, many organisms seem to lack genes for the full cycle, but contain genes for specific segments.

Citrate cycle, second carbon oxidation, 2-oxoglutarate => oxaloacetate (module M00011, partly present)
1. 2-Oxoglutarate + Enzyme N6-(lipoyl)lysine => [Dihydrolipoyllysine-residue succinyltransferase] S-succinyldihydrolipoyllysine. Reaction R00621 then R03316 or R01700. No gene is listed for this step.
2. [Dihydrolipoyllysine-residue succinyltransferase] S-succinyldihydrolipoyllysine <=> Succinyl-CoA + Enzyme N6-(dihydrolipoyl)lysine. Reaction R02570. No gene is listed for this step.
3. Enzyme N6-(dihydrolipoyl)lysine <=> Enzyme N6-(lipoyl)lysine. Enzyme N6-(dihydrolipoyl)lysine + NAD+ <=> Enzyme N6-(lipoyl)lysine + NADH + H+ (R07618, EC 1.8.1.4). Catalysed by dihydrolipoyl dehydrogenase: pdhD (PGTDC60_1921).
- Alternative to steps 1-2: 2-Oxoglutarate <=> Succinyl-CoA. 2 Reduced ferredoxin + Succinyl-CoA + CO2 + 2 H+ <=> 2 Oxidized ferredoxin + 2-Oxoglutarate + CoA (R01197, EC 1.2.7.11, 1.2.7.3). Catalysed by 2-oxoglutarate/2-oxoacid ferredoxin oxidoreductase subunit alpha: PGTDC60_0079, PGTDC60_1549; 2-oxoglutarate/2-oxoacid ferredoxin oxidoreductase subunit beta: PGTDC60_0081, PGTDC60_1550; 2-oxoglutarate ferredoxin oxidoreductase subunit delta: PGTDC60_0078; 2-oxoglutarate ferredoxin oxidoreductase subunit gamma: PGTDC60_0082.
4. Succinyl-CoA <=> Succinate. Reaction R00405 or R00432 or R00727 or R10343. No gene is listed for this step.
5. Succinate <=> Fumarate. Quinone + Succinate <=> Hydroquinone + Fumarate (R02164, EC 1.3.5.1). Catalysed by succinate dehydrogenase flavoprotein subunit: sdhA (PGTDC60_0684); succinate dehydrogenase iron-sulfur subunit: frdB (PGTDC60_0685); succinate dehydrogenase cytochrome b subunit: PGTDC60_0683.
6. Fumarate <=> (S)-Malate. (S)-Malate <=> Fumarate + H2O (R01082, EC 4.2.1.2). Catalysed by fumarate hydratase, class I: PGTDC60_2043.
7. (S)-Malate <=> Oxaloacetate. (S)-Malate + NAD+ <=> Oxaloacetate + NADH + H+ (R00342, EC 1.1.1.37). Catalysed by malate dehydrogenase: mdh (PGTDC60_0221).

Further reactions
- Pyruvate <=> Acetyl-CoA. 2 Reduced ferredoxin + Acetyl-CoA + CO2 + 2 H+ <=> 2 Oxidized ferredoxin + Pyruvate + CoA (R01196, EC 1.2.7.1, 1.2.7.11). Catalysed by 2-oxoglutarate/2-oxoacid ferredoxin oxidoreductase subunit alpha: PGTDC60_0079, PGTDC60_1549; 2-oxoglutarate/2-oxoacid ferredoxin oxidoreductase subunit beta: PGTDC60_0081, PGTDC60_1550; pyruvate-ferredoxin/flavodoxin oxidoreductase: PGTDC60_1673.
- Oxaloacetate => Phosphoenolpyruvate. ATP + Oxaloacetate <=> ADP + Phosphoenolpyruvate + CO2 (R00341, EC 4.1.1.49). Catalysed by phosphoenolpyruvate carboxykinase (ATP): pckA (PGTDC60_0624).
- Pyruvate => Oxaloacetate. ATP + Pyruvate + HCO3- <=> ADP + Orthophosphate + Oxaloacetate (R00344, EC 6.4.1.1). Catalysed by pyruvate carboxylase subunit B: PGTDC60_0527.

Compounds on the reference map, across all species
Pyruvate; Acetyl-CoA; 2-Oxoglutarate; Oxaloacetate; Succinate; Thiamin diphosphate; Phosphoenolpyruvate; Succinyl-CoA; Fumarate; (S)-Malate; Citrate; Isocitrate; cis-Aconitate; 2-(alpha-Hydroxyethyl)thiamine diphosphate; Oxalosuccinate; 3-Carboxy-1-hydroxypropyl-ThPP; Enzyme N6-(lipoyl)lysine; Enzyme N6-(dihydrolipoyl)lysine; [Dihydrolipoyllysine-residue succinyltransferase] S-succinyldihydrolipoyllysine; [Dihydrolipoyllysine-residue acetyltransferase] S-acetyldihydrolipoyllysine

Modules complete in this genome
- Gluconeogenesis, oxaloacetate => fructose-6P (M00003)
- Pyruvate oxidation, pyruvate => acetyl-CoA (M00307)

Related pathways
- Glycolysis / Gluconeogenesis; Fatty acid biosynthesis; Fatty acid degradation; Oxidative phosphorylation; Arginine biosynthesis; Alanine, aspartate and glutamate metabolism; Valine, leucine and isoleucine degradation; D-Amino acid metabolism; Glyoxylate and dicarboxylate metabolism
